L-arginine biosynthesis in Streptococcus downei MFe28

Class: Amino-acid biosynthesis. Proteins placed by automatic annotation (unreviewed entries).

Sub-pathway: N(2)-acetyl-L-ornithine from L-glutamate
Step 1 of 4: amino-acid N-acetyltransferase (EC 2.3.1.1); glutamate N-acetyltransferase (EC 2.3.1.35). Genes: argJ (NCTC11391_01846, A0A380JHD6)
  L-glutamate + acetyl-CoA = N-acetyl-L-glutamate + CoA + H(+) [RHEA:24292]
  N(2)-acetyl-L-ornithine + L-glutamate = N-acetyl-L-glutamate + L-ornithine [RHEA:15349]
Step 2 of 4: acetylglutamate kinase (EC 2.7.2.8). Genes: argB (NCTC11391_01845, A0A380JI84)
  N-acetyl-L-glutamate + ATP = N-acetyl-L-glutamyl 5-phosphate + ADP [RHEA:14629]
Step 3 of 4: N-acetyl-gamma-glutamyl-phosphate reductase (EC 1.2.1.38). Genes: argC (NCTC11391_01847, A0A380JFF1)
  N-acetyl-L-glutamate 5-semialdehyde + phosphate + NADP(+) = N-acetyl-L-glutamyl 5-phosphate + NADPH + H(+) [RHEA:21588]
Step 4 of 4: acetylornithine transaminase (EC 2.6.1.11). Genes: argD (NCTC11391_01844, A0A380JFB0)
  N(2)-acetyl-L-ornithine + 2-oxoglutarate = N-acetyl-L-glutamate 5-semialdehyde + L-glutamate [RHEA:18049]

Sub-pathway: carbamoyl phosphate from bicarbonate
Step 1 of 1: carbamoyl-phosphate synthase (glutamine-hydrolyzing) (EC 6.3.5.5). Genes: pyrA (NCTC11391_01510, A0A380JEN7)
  hydrogencarbonate + L-glutamine + 2 ATP + H2O = carbamoyl phosphate + L-glutamate + 2 ADP + phosphate + 2 H(+) [RHEA:18633]
  L-glutamine + H2O = L-glutamate + NH4(+) [RHEA:15889]
Step 1 of 1: carbamoyl-phosphate synthase (glutamine-hydrolyzing) (EC 6.3.5.5); carbamoyl-phosphate synthase (ammonia) (EC 6.3.4.16). Genes: carB (NCTC11391_01509, A0A380JEK1)
  hydrogencarbonate + L-glutamine + 2 ATP + H2O = carbamoyl phosphate + L-glutamate + 2 ADP + phosphate + 2 H(+) [RHEA:18633]
  hydrogencarbonate + NH4(+) + 2 ATP = carbamoyl phosphate + 2 ADP + phosphate + 2 H(+) [RHEA:18029]

Sub-pathway: L-arginine from L-ornithine and carbamoyl phosphate
Step 2 of 3: argininosuccinate synthase (EC 6.3.4.5). Genes: argG (NCTC11391_00638, A0A380JD37)
  L-citrulline + L-aspartate + ATP = 2-(N(omega)-L-arginino)succinate + AMP + diphosphate + H(+) [RHEA:10932]
Step 3 of 3: argininosuccinate lyase (EC 4.3.2.1). Genes: argH (NCTC11391_00639, A0A380JBX7)
  2-(N(omega)-L-arginino)succinate = fumarate + L-arginine [RHEA:24020]

Not placed at a step:
Other members. Genes: argR (NCTC11391_00317, A0A380JD62), argR1 (NCTC11391_01850, A0A380JFK8)
